Organism: Salinicoccus sediminis. Proteins placed by automatic annotation (unreviewed entries).

Other members. Genes: WN59_13175 (A0A0M2SE19), WN59_12540 (A0A0M2SF28)

Pathway: sucrose metabolism (glycan biosynthesis) in Salinicoccus sediminis.
